Organism: Solanum lycopersicum
Source: MapMan bin assignment (MapMan store resource 539)

Ubc13-Uev1 conjugating E2 complex (6):
- LOC101262418 (ubiquitin-conjugating enzyme E2 7)
- LOC101262710 (ubiquitin-conjugating enzyme E2 7)
- Solyc09g009720
- Suv (ubiquitin-conjugating enzyme E2 variant 1B-like)
- Uev1C (ubiquitin-conjugating enzyme E2 variant 1C)
- Uev1D (ubiquitin-conjugating enzyme E2 variant 1D)

Ligating E3 (4):
LOC101245289, LOC101249812, LOC101253786, RFP1

MapMan bin: Protein homeostasis > ubiquitin-proteasome system > ubiquitin-fold protein conjugation > ubiquitin conjugation (ubiquitylation) > polyubiquitination
Identifier: 19.2.2.1.5
Parent bin: Protein homeostasis > ubiquitin-proteasome system > ubiquitin-fold protein conjugation > ubiquitin conjugation (ubiquitylation)
Child terms with annotated genes: Protein homeostasis > ubiquitin-proteasome system > ubiquitin-fold protein conjugation > ubiquitin conjugation (ubiquitylation) > polyubiquitination > Ubc13-Uev1 conjugating E2 complex (6); Protein homeostasis > ubiquitin-proteasome system > ubiquitin-fold protein conjugation > ubiquitin conjugation (ubiquitylation) > polyubiquitination > ligating E3 protein (RGLG) (4)
